One subsystem of EMBL GEMs Petrimonas mucosa, a genome-scale metabolic model of Petrimonas mucosa: 3 reactions and 2 genes.
The model file names no subsystems; reactions are grouped by the subsystem or pathway that their identifiers have in BiGG, VMH, KEGG or MetaCyc, so a group may be only a fragment of its pathway.

reaction | equation | compartment | EC | gene rule | PMID
Acyl-CoA dehydrogenase (butanoyl-CoA) | Crotonoyl-CoA + H+ + NADH → Butanoyl-CoA + NAD+ | cytosol | 1.3.99.2 | WP_071136672.1 | -
Acyl-CoA dehydrogenase (hexanoyl-CoA) | H+ + Trans-Hex-2-enoyl-CoA + NADH → Hexanoyl-CoA (n-C6:0CoA) + NAD+ | cytosol | 1.3.1.44 | WP_071136672.1 | -
Fatty acid  CoA ligase  tetradecanoate | ATP + CoA + Tetradecanoate (n-C14:0) → AMP + Diphosphate + Tetradecanoyl-CoA (n-C14:0CoA) | cytosol | - | WP_071136933.1 | -

Subsystem: Fatty Acid Degradation